Organism: Drosophila persimilis. Proteins placed by automatic annotation (unreviewed entries).

Sub-pathway: acetoacetate and fumarate from L-phenylalanine
Step 1 of 6: phenylalanine 4-monooxygenase (EC 1.14.16.1). Genes: Dper\GL18039 (Dper_GL18039, B4H2A5)
  (6R)-L-erythro-5,6,7,8-tetrahydrobiopterin + L-phenylalanine + O2 = (4aS,6R)-4a-hydroxy-L-erythro-5,6,7,8-tetrahydrobiopterin + L-tyrosine [RHEA:20273]
Step 2 of 6: tyrosine transaminase (EC 2.6.1.5); aromatic-amino-acid transaminase (EC 2.6.1.57). Genes: Dper\GL14927 (Dper_GL14927, B4H054)
  L-tyrosine + 2-oxoglutarate = 3-(4-hydroxyphenyl)pyruvate + L-glutamate [RHEA:15093]
Step 5 of 6: maleylacetoacetate isomerase (EC 5.2.1.2). Genes: Dper\GL13669 (Dper_GL13669, B4GP63)
  4-maleylacetoacetate = 4-fumarylacetoacetate [RHEA:14817]
Step 5 of 6: maleylacetoacetate isomerase (EC 5.2.1.2); glutathione transferase (EC 2.5.1.18). Genes: Dper\GL13668 (Dper_GL13668, B4GP64)
  4-maleylacetoacetate = 4-fumarylacetoacetate [RHEA:14817]
  RX + glutathione = an S-substituted glutathione + a halide anion + H(+) [RHEA:16437]
Step 6 of 6: fumarylacetoacetase (EC 3.7.1.2). Genes: Dper\GL16789 (Dper_GL16789, B4HBQ1)
  4-fumarylacetoacetate + H2O = acetoacetate + fumarate + H(+) [RHEA:10244]

Not placed at a step:
Other members. Genes: Dper\GL19546 (Dper_GL19546, B4G9U5), Dper\GL12860 (Dper_GL12860, B4IS30)

Pathway: L-phenylalanine degradation (amino-acid degradation) in Drosophila persimilis.
